Organism: Trachymyrmex septentrionalis. Proteins placed by automatic annotation (unreviewed entries).

Sub-pathway: pyruvate from L-alanine
Step 1 of 1: alanine transaminase (EC 2.6.1.2). Genes: ALC56_07721 (A0A151JVJ7), ALC56_07720 (A0A151JVL2), ALC56_07719 (A0A151JVM8)
  L-alanine + 2-oxoglutarate = pyruvate + L-glutamate [RHEA:19453]

Pathway: L-alanine degradation via transaminase pathway (amino-acid degradation) in Trachymyrmex septentrionalis.
